One subsystem of 1689270.3 (emmamglass/ProbioticsAndWomensHealth), a genome-scale metabolic model of Intestinimonas timonensis: 15 reactions and 19 genes.
The model file names no subsystems; reactions are grouped by the subsystem or pathway that their identifiers have in BiGG, VMH, KEGG or MetaCyc, so a group may be only a fragment of its pathway.
The model names genes by KEGG entries, such as mrub:DEO27_011505. These are probably homologs, not this organism's own genes.

1. chitobiose N-acetylglucosaminohydrolase, EC 3.2.1.52
   Chitobiose + H2O ⇌ 2 N-Acetyl-beta-D-glucosamine  (cytosol)
   Genes: mrub:DEO27_011505 or ibu:IB211_02683 or plw:D5F53_14525 or rbar:AWN76_000305

2. UDP-N-acetylmuramate:NADP+ oxidoreductase, EC 1.1.1.158, 1.3.1.98
   NADP + UDP-MurNAc ⇌ NADPH + H+ + UDP-N-acetylglucosamine enolpyruvate  (cytosol)
   Genes: ibu:IB211_01429

3. UDP-N-acetylmuramate:NADP+ oxidoreductase, EC 1.1.1.158, 1.3.1.98
   UDP-MurNAc + NAD ⇌ NADH + H+ + UDP-N-acetylglucosamine enolpyruvate  (cytosol)
   Genes: ibu:IB211_01429

4. N-Acetylmuramate 6-Phosphate Hydro-Lyase (N-Acetyl-D-Glucosamine 6-Phosphate Forming), EC 4.2.1.126
   2-acetamido-3-O-[(1R)-1-carboxylatoethyl]-2-deoxy-6-O-phosphonato-beta-D-glucopyranose + H2O ⇌ D-Lactate + N-Acetyl-D-glucosamine 6-phosphate  (cytosol)
   Genes: ibu:IB211_01857c

5. N-Acetyl-D-glucosamine-6-phosphate amidohydrolase, EC 3.5.1.25
   N-Acetyl-D-glucosamine 6-phosphate + H2O ⇌ D-Glucosamine phosphate + Acetate  (cytosol)
   Genes: fpla:A4U99_08005

6. Phosphoglucosamine Mutase, EC 5.4.2.10
   D-Glucosamine phosphate ⇌ D-Glucosamine1-phosphate  (cytosol)
   Genes: ibu:IB211_01665c

7. Glucosamine-1-Phosphate N-Acetyltransferase, EC 2.3.1.157
   Acetyl-CoA + D-Glucosamine1-phosphate → CoA + H+ + N-Acetyl-D-glucosamine1-phosphate  (cytosol)
   Genes: ibu:IB211_03333

8. Udp-N-Acetylglucosamine Diphosphorylase, EC 2.7.7.23
   N-Acetyl-D-glucosamine1-phosphate + UTP ⇌ PPi + UDP-N-acetylglucosamine  (cytosol)
   Genes: ibu:IB211_03333

9. Phosphoenolpyruvate:Udp-N-Acetyl-D-Glucosamine 1-Carboxyvinyl-Transferase, EC 2.5.1.7
   UDP-N-acetylglucosamine + Phosphoenolpyruvate → UDP-N-acetylglucosamine enolpyruvate + Phosphate  (cytosol)
   Genes: orz:FNH13_09465 or ibu:IB211_01032 or ibu:IB211_02909 or sox:TM7x_02965 or gob:Gobs_3103

10. UDP-N-acetyl-D-glucosamine 2-epimerase, EC 5.1.3.14
   UDP-N-acetylglucosamine ⇌ UDP-N-acetyl-D-mannosamine  (cytosol)
   Genes: ibu:IB211_02033c

11. Atp:D-Glucosamine 6-Phosphotransferase, EC 2.7.1.1, 2.7.1.8
   GLUM + ATP ⇌ ADP + H+ + D-Glucosamine phosphate  (cytosol)
   Genes: ibu:IB211_02287c

12. D-Glucosamine-6-Phosphate Aminohydrolase (Ketol Isomerizing), EC 3.5.99.6
   H2O + D-Glucosamine phosphate ⇌ NH3 + 6-O-phosphonato-beta-D-fructofuranose  (cytosol)
   Genes: ibu:IB211_02301c

13. CTP:N-acetylneuraminate cytidylyltransferase, EC 2.7.7.43
   5-acetamido-3,5-dideoxy-D-glycero-beta-D-galacto-non-2-ulopyranosonate + CTP → CMP-N-acetylneuraminate + PPi + H+  (cytosol)
   Genes: ete:ETEE_3152

14. Ctp:N-Glycoloylneuraminate Cytidylyltransferase, EC 2.7.7.43
   NeuNGc + CTP → CMP-NeuNGc + PPi + H+  (cytosol)
   Genes: ete:ETEE_3152

15. Udp-4-Deoxy-4-Formamido-L-Arabinose:Undecaprenyl-Phosphate 4-Deoxy-4-Formamido-L-Arabinosyltransferase, EC 2.4.2.-, 2.7.8.30
   UDP-L-Ara4FN + H+ + Undecaprenylphosphate ⇌ Undecaprenyl phosphate alpha-L-Ara4FN + UDP  (cytosol)
   Genes: dao:Desac_2864

Genes: fpla:A4U99_08005, orz:FNH13_09465, ibu:IB211_01032, ibu:IB211_02909, sox:TM7x_02965, gob:Gobs_3103, mrub:DEO27_011505, ibu:IB211_02683, plw:D5F53_14525, rbar:AWN76_000305, ibu:IB211_01429, ibu:IB211_02033c, ibu:IB211_01665c, ibu:IB211_01857c, ete:ETEE_3152, ibu:IB211_03333, ibu:IB211_02287c, ibu:IB211_02301c, dao:Desac_2864

Subsystem: Amino sugar and nucleotide sugar metabolism